Selenocysteinyl-tRNA(Sec) biosynthesis in Pontixanthobacter gangjinensis

Class: Aminoacyl-tRNA biosynthesis. Proteins placed by automatic annotation (unreviewed entries).

Sub-pathway: L-seryl-tRNA(Sec) from L-serine and tRNA(Sec)
Step 1 of 1: serine--tRNA ligase (EC 6.1.1.11). Genes: serS (GRI36_13005, A0A6I4SPQ0)
  tRNA(Sec) + L-serine + ATP = L-seryl-tRNA(Sec) + AMP + diphosphate + H(+) [RHEA:42580]
  tRNA(Ser) + L-serine + ATP = L-seryl-tRNA(Ser) + AMP + diphosphate + H(+) [RHEA:12292]
